Lipoprotein biosynthesis (diacylglyceryl transfer) in Tsukamurella spumae

Class: Protein modification. Proteins placed by automatic annotation (unreviewed entries).

Member: phosphatidylglycerol--prolipoprotein diacylglyceryl transferase (EC 2.5.1.145). Genes: lgt (HF999_21830, A0A846X8T4)
  L-cysteinyl-[prolipoprotein] + a 1,2-diacyl-sn-glycero-3-phospho-(1'-sn-glycerol) = an S-1,2-diacyl-sn-glyceryl-L-cysteinyl-[prolipoprotein] + sn-glycerol 1-phosphate + H(+) [RHEA:56712]
